spermine and spermidine degradation II

Organism: Zea mays Il14H
Source: MaizeGDB_E2P2_Il14H E2P2 pathway table (computationally predicted pathway/genome database)

Reactions in order:
1. spermine + dioxygen + H2O => N-(3-aminopropyl)-4-aminobutanal + propane-1,3-diamine + hydrogen peroxide (EC 1.5.3.11; RXN-6421)
   enzyme: EC 1.5.3.11, encoded by Zm00028ab008550, Zm00028ab424700
2. N-(3-aminopropyl)-4-aminobutanal => 1-(3-aminopropyl)-pyrrolinium + H2O (RXN-6424; spontaneous)
3. 1-(3-aminopropyl)-pyrrolinium => H+ + 1,5-diazabicyclononane (RXN-6425; spontaneous)
4. spermidine + dioxygen + H2O => propane-1,3-diamine + 4-aminobutanal + hydrogen peroxide (EC 1.5.3.14; RXN-10747)
   no enzyme is linked to this step in the database
5. 4-aminobutanal <=> 1-pyrroline + H2O (EC 2.6.1.82; RXN-6423; spontaneous)

Genes (2): Zm00028ab008550, Zm00028ab424700

Identifier: PWY-6440
Synonyms: polyamine degradation II
Pathway class: Spermine and Spermidine Degradation
Linked pathways: propane-1,3-diamine -> β-alanine biosynthesis I
Expected taxonomic range: Viridiplantae
Expected taxonomic range: Viridiplantae
References: PMID 1366693, 15064377, 16406305, 18583528

Summary (from the reference record of this pathway):
General Background Polyamines are widespread in both prokaryotes and eukaryotes, with spermine, spermidine, and putrescine being the most abundant ones. Polyamines play important roles in cell growth and differentiation, in response to abiotic stress such as potassium deficiency, osmotic shock, drought and salt stress, and in plant-pathogen interactions. In plants, polyamines can be degraded via two routes, the so-called terminal catabolic pathway and the back-conversion pathway. In both cases, H2O2 was produced as a by-product. In the terminal catabolic pathway, plant apoplastic polyamine oxidases (PAOs) oxidize spermine and spermidine to 1,3-diaminopropane, H2O2 and the corresponding aminoaldehydes. These compounds cannot be converted directly to other polyamines. Therefore, this route is referred to as the terminal catabolic pathway [PMID 16406305]. In the back-conversion pathway, polyamines are interconverted. The peroxisome-localized PAOs oxidize spermine to spermidine, and then oxidize spermidine to putrescine [PMID 18583528]. Putrescine can be further degraded by putrescine oxidase (see putrescine degradation IV). About This Pathway The terminal catabolic pathway has only been found in monocots. PAOs involved in this route have been characterized in maize, barley, millet, and oat [PMID 1366693]. The association of these PAOs with cell walls suggested they could play specific roles in apoplastic processes such as cell wall maturation and lignification, wound healing, and cell wall reinforcement during pathogen invasion. 1,3-diaminopropane formed from either spermine or spermidine, is a precursor in β-alanine biosynthesis I.
